One subsystem of Gut microbiome atlas model msp_1029, a genome-scale metabolic model of unclassified Clostridiales 5 (metagenomic species pangenome msp_1029): 10 reactions.
The model file names no subsystems; reactions are grouped by the subsystem or pathway that their identifiers have in BiGG, VMH, KEGG or MetaCyc, so a group may be only a fragment of its pathway.

reaction | equation | compartment | EC | gene rule | PMID
Acetyl-CoA:carbon-dioxide ligase (ADP-forming) | ATP + Acetyl-CoA + H2CO3 <=> ADP + Phosphate + H+ + Malonyl-CoA | cytosol | 6.4.1.2 | - | -
Palmitate:CoA ligase (AMP-forming) | ATP + CoA + H+ + Palmitate => PPi + AMP + Palmitoyl-CoA | cytosol | 6.2.1.3 | - | -
(3R)-3-Hydroxypalmitoyl-[acyl-carrier-protein]:NADP+ oxidoreductase | NADPH + H+ + 3-oxohexadecanoyl-acp => NADP + R-3-hydroxypalmitoyl-acyl-carrierprotein- | cytosol | 1.1.1.100, 2.3.1.85, 2.3.1.86 | - | -
(3R)-3-Hydroxyhexanoyl-[acyl-carrier-protein]:NADP+ oxidoreductase | NADPH + H+ + 3-Oxohexanoyl-[acp] => NADP + D-3-Hydroxyhexanoyl-[acp] | cytosol | 1.1.1.100, 2.3.1.85, 2.3.1.86 | - | -
(3R)-3-Hydroxydecanoyl-[acyl-carrier-protein]:NADP+ oxidoreductase | NADPH + H+ + 3-oxodecanoyl-acp => NADP + (R)-3-Hydroxydecanoyl-[acyl-carrier protein] | cytosol | 1.1.1.100, 2.3.1.85, 2.3.1.86 | - | -
(3R)-3-Hydroxybutanoyl-[acyl-carrier protein]:NADP+ oxidoreductase | NADP + (R)-3-Hydroxybutanoyl-[acyl-carrier protein] <=> NADPH + H+ + Acetoacetyl-ACP | cytosol | 1.1.1.100, 2.3.1.85, 2.3.1.86 | - | -
(3R)-3-Hydroxydodecanoyl-[acyl-carrier-protein]:NADP+ oxidoreductase | NADPH + H+ + 3-oxododecanoyl-acp => NADP + D-3-Hydroxydodecanoyl-[acp] | cytosol | 1.1.1.100, 2.3.1.85, 2.3.1.86 | - | -
(3R)-3-Hydroxyoctanoyl-[acyl-carrier-protein]:NADP+ oxidoreductase | NADPH + H+ + 3-oxooctanoyl-acp => NADP + (R)-3-Hydroxyoctanoyl-[acyl-carrier protein] | cytosol | 1.1.1.100, 2.3.1.85, 2.3.1.86 | - | -
(3R)-3-Hydroxytetradecanoyl-[acyl-carrier-protein]:NADP+ | NADPH + H+ + 3-oxotetradecanoyl-acp => NADP + HMA | cytosol | 1.1.1.100, 2.3.1.85, 2.3.1.86 | - | -
3oxoacyl-acp reductase (c18:0) | NADPH + H+ + 3-Oxostearoyl-[acp] => NADP + 3-Hydroxystearoyl-[acp] | cytosol | 1.1.1.100 | - | -

Subsystem: Fatty acid biosynthesis